A KEGG organism pathway
Organism: Eurypyga helias (sunbittern) (Eukaryotes > Animals > Birds > other Neoaves)
Projected from a reference pathway through KEGG orthologs, so not all of it need apply to this organism.

Interactions and regulation (reference wiring, genes placed by orthology):
  SPDYA activates CDK1.
  104504386 [GNAI]/104509888 [GNAI]/104513149 [GNAI] inhibits ADCY1 group (ADCY1, ADCY7, ADCY8, ADCY9).
  ADCY1 group is linked to 104506854 [PKA] via 3',5'-Cyclic AMP.
  104514265 [AURKA] activates CPEB4/CPEB1 by phosphorylation.
  HSP90AA1/HSP90AB1 activates MOS.
  MOS activates 104504125 [MAP2K1] by phosphorylation.
  104504125 [MAP2K1] activates MAPK1 by phosphorylation.
  MAPK1 activates RPS6KA6 group (RPS6KA6, RPS6KA2, RPS6KA1, RPS6KA3) by phosphorylation.
  RPS6KA6 group activates BUB1 by phosphorylation.
  BUB1 acts indirectly on MAD2L1/MAD2L2.
  MAD2L1/MAD2L2 inhibits FZR1.
  FZR1 acts indirectly on ANAPC2 group (ANAPC2, CDC27, ANAPC4, ANAPC5, CDC16, ANAPC7, CDC23, ANAPC10, ANAPC13, ANAPC16, 104510468 [APC1]).
  PLK1 activates CDC25A by phosphorylation.
  CDC25A activates CDK1 by dephosphorylation.
  INS activates IGF1R.
  IGF1R acts indirectly on PIK3R1 group (PIK3R1, PIK3R3, PIK3R2, PIK3CD, PIK3CA) and 104504813 [KRAS].
  PIK3R1 group is linked to 104509446 [AKT] via Phosphatidylinositol-3,4,5-trisphosphate/1-Phosphatidyl-1D-myo-inositol 3,4-bisphosphate.
  104509446 [AKT] activates PDE3B by phosphorylation.
  104504813 [KRAS] activates BRAF/104503923 [RAF1].
  IGF1/104507576 [IGF1] activates IGF1R.
  104503403 [CCNB1] binds CDK1.

Genes:
  PIK3R1 (104504642): phosphatidylinositol 3-kinase regulatory subunit alpha isoform X1 [K02649]
  PIK3R3 (104508880): phosphatidylinositol 3-kinase regulatory subunit gamma [K02649]
  PIK3R2 (104512091): phosphatidylinositol 3-kinase regulatory subunit beta [K02649]
  PIK3CD (104508009): phosphatidylinositol 4,5-bisphosphate 3-kinase catalytic subunit delta isoform [K00922; EC 2.7.1.153]
  PIK3CA (104515698): LOW QUALITY PROTEIN: phosphatidylinositol 4,5-bisphosphate 3-kinase catalytic subunit alpha isoform [K00922; EC 2.7.1.153]
  104509339: mitogen-activated protein kinase 10 [K04440; EC 2.7.11.24]
  MAPK9 (104514674): mitogen-activated protein kinase 9 isoform X1 [K04440; EC 2.7.11.24]
  MAPK12 (104503098): mitogen-activated protein kinase 12 [K04441; EC 2.7.11.24]
  104503884: mitogen-activated protein kinase 11-like [K04441; EC 2.7.11.24]
  104506264: mitogen-activated protein kinase 14-like [K04441; EC 2.7.11.24]
  MAPK13 (104511199): mitogen-activated protein kinase 13 [K04441; EC 2.7.11.24]
  104504386: guanine nucleotide-binding protein G(i) subunit alpha-1 [K04630]
  104509888: guanine nucleotide-binding protein G(i) subunit alpha-2 [K04630]
  104513149: LOW QUALITY PROTEIN: guanine nucleotide-binding protein G(k) subunit alpha-like [K04630]
  ADCY1 (104510986): adenylate cyclase type 1 [K08041; EC 4.6.1.1]
  ADCY7 (104509139): adenylate cyclase type 7 [K08047; EC 4.6.1.1]
  ADCY8 (104512940): adenylate cyclase type 8 [K08048; EC 4.6.1.1]
  ADCY9 (104506918): adenylate cyclase type 9 [K08049; EC 4.6.1.1]
  104506854: cAMP-dependent protein kinase catalytic subunit beta [K04345; EC 2.7.11.11]
  104514265: LOW QUALITY PROTEIN: aurora kinase A-like [K11481; EC 2.7.11.1]
  CPEB4 (104505467): cytoplasmic polyadenylation element-binding protein 4 [K02602]
  CPEB1 (104517347): cytoplasmic polyadenylation element-binding protein 1 isoform X1 [K02602]
  SPDYA (104502490): speedy protein [K08694]
  CDK1 (104504357): cyclin-dependent kinase 1 [K02087; EC 2.7.11.22, 2.7.11.23]
  CCNA2 (104503898): cyclin-A2 [K06627]
  CCNA1 (104516673): cyclin-A1 [K06627]
  MOS (104506942): proto-oncogene serine/threonine-protein kinase mos [K04367; EC 2.7.11.1]
  HSP90AA1 (104504479): heat shock protein HSP 90-alpha isoform X1 [K04079]
  HSP90AB1 (104517091): heat shock protein HSP 90-beta [K04079]
  104504125: dual specificity mitogen-activated protein kinase kinase 1 [K04368; EC 2.7.12.2]
  MAPK1 (104516204): mitogen-activated protein kinase 1 [K04371; EC 2.7.11.24]
  RPS6KA6 (104506377): ribosomal protein S6 kinase alpha-6 [K04373; EC 2.7.11.1]
  RPS6KA2 (104507004): ribosomal protein S6 kinase alpha-2 [K04373; EC 2.7.11.1]
  RPS6KA1 (104507490): ribosomal protein S6 kinase alpha-1 [K04373; EC 2.7.11.1]
  RPS6KA3 (104511743): ribosomal protein S6 kinase alpha-3 isoform X1 [K04373; EC 2.7.11.1]
  104503403: G2/mitotic-specific cyclin-B1-like [K05868]
  CCNB2 (104502971): G2/mitotic-specific cyclin-B2 [K21770]
  STK10 (104511226): serine/threonine-protein kinase 10 [K08837; EC 2.7.11.1]
  PLK1 (104514290): serine/threonine-protein kinase PLK1 [K06631; EC 2.7.11.21]
  CDC25A (104510285): M-phase inducer phosphatase 1 [K06645; EC 3.1.3.48]
  INS (104516693): insulin [K04526]
  104507576: insulin-like growth factor I [K05459]
  IGF1 (104515844): LOW QUALITY PROTEIN: insulin-like growth factor I [K05459]
  IGF1R (104510387): insulin-like growth factor 1 receptor [K05087; EC 2.7.10.1]
  104509446: RAC-alpha serine/threonine-protein kinase [K04456; EC 2.7.11.1]
  PDE3B (104504161): cGMP-inhibited 3',5'-cyclic phosphodiesterase [K13296; EC 3.1.4.17]
  104504813: GTPase KRas [K07827]
  BRAF (104511841): serine/threonine-protein kinase B-raf [K04365; EC 2.7.11.1]
  104503923: RAF proto-oncogene serine/threonine-protein kinase [K04366; EC 2.7.11.1]
  BUB1 (104510265): LOW QUALITY PROTEIN: mitotic checkpoint serine/threonine-protein kinase BUB1 [K02178; EC 2.7.11.1]
  MAD2L1 (104512794): mitotic spindle assembly checkpoint protein MAD2A [K02537]
  MAD2L2 (104504264): mitotic spindle assembly checkpoint protein MAD2B [K13728]
  FZR1 (104508191): fizzy-related protein homolog isoform X1 [K03364]
  104510468: LOW QUALITY PROTEIN: anaphase-promoting complex subunit 1-like [K03348]
  ANAPC2 (104502862): anaphase-promoting complex subunit 2 [K03349]
  CDC27 (104507032): LOW QUALITY PROTEIN: cell division cycle protein 27 homolog [K03350]
  ANAPC4 (104503100): anaphase-promoting complex subunit 4 [K03351]
  ANAPC5 (104515174): anaphase-promoting complex subunit 5 isoform X1 [K03352]
  CDC16 (104517201): cell division cycle protein 16 homolog [K03353]
  ANAPC7 (104512350): anaphase-promoting complex subunit 7 [K03354]
  CDC23 (104509676): cell division cycle protein 23 homolog [K03355]
  ANAPC10 (104509498): anaphase-promoting complex subunit 10 [K03357]
  ANAPC13 (104510647): anaphase-promoting complex subunit 13 [K12456]
  ANAPC16 (104512471): anaphase-promoting complex subunit 16 [K25229]

Name of this pathway: Progesterone-mediated oocyte maturation - Eurypyga helias (sunbittern)
KEGG pathway ehs04914
Class: Organismal Systems > Endocrine system
